Organism: Marichromatium purpuratum 984, genome GCF_000224005.2 (Gammaproteobacteria); 6 of 8 orthologous groups of one pathway present.

- UbiE, Ubiquinone/menaquinone biosynthesis C-methylase UbiE/MenG (COG2226): MARPU_RS00160 (WP_005222193.1, 212 aa), MARPU_RS01180 (WP_005221777.1, 223 aa), MARPU_RS02580 (WP_005222588.1, 253 aa), MARPU_RS03430 (WP_005224687.1, 273 aa), MARPU_RS08065 (WP_051415141.1, 236 aa), MARPU_RS08705 (WP_005224151.1, 193 aa), MARPU_RS09910 (WP_005224241.1, 279 aa), MARPU_RS11145 (WP_005223670.1, 296 aa), MARPU_RS11205 (WP_005223658.1, 252 aa), MARPU_RS11935 (WP_005223455.1, 299 aa), MARPU_RS12205 (WP_005224768.1, 255 aa), MARPU_RS15630 (WP_005223024.1, 249 aa), MARPU_RS16675 (WP_005224793.1, 218 aa)
- BioF, 7-keto-8-aminopelargonate synthetase (COG0156; EC 2.3.1.47): MARPU_RS11925 (WP_005223460.1, 389 aa)
- BioA, Adenosylmethionine-8-amino-7-oxononanoate aminotransferase (COG0161; EC 2.6.1.62): MARPU_RS05140 (WP_005220469.1, 429 aa)
- BioD, Dethiobiotin synthetase (COG0132; EC 6.3.3.3): MARPU_RS11940 (WP_005223453.1, 224 aa)
- BioB, Biotin synthase (COG0502; EC 2.8.1.6): MARPU_RS11920 (WP_005223462.1, 346 aa)
- BirA2, Biotin-protein ligase (COG0340; EC 6.3.4.15): MARPU_RS13740 (WP_005221203.1, 332 aa)
Not found in this genome: CypX (COG2124), BioW (COG1424)

Pathway or system: Biotin biosynthesis.
